Folate transport and metabolism - Metabacillus rhizosphaerae
KEGG pathway mrl04981
Organism: Metabacillus rhizosphaerae (Prokaryotes > Bacteria > Bacilli > Metabacillus)
Genes are placed on KEGG's reference pathway by orthology. The organism may not use every step.
Class: Organismal Systems > Digestive system

Genes:
  WCV66_11960: 5-formyltetrahydrofolate cyclo-ligase [K01934; EC 6.3.3.2]
  WCV66_13955: dihydrofolate reductase [K00287; EC 1.5.1.3]
  glyA (WCV66_04805): (GenBank) serine hydroxymethyltransferase [K00600; EC 2.1.2.1]
  WCV66_13950: thymidylate synthase [K00560; EC 2.1.1.45]
  mmuM (WCV66_03710): (GenBank) homocysteine S-methyltransferase [K00547; EC 2.1.1.10]
  metH (WCV66_26015): (GenBank) methionine synthase [K00548; EC 2.1.1.13]
